External stimuli response > salinity > SOS (Salt Overly Sensitive) signalling pathway > SOS3-SOS2 signalling > calcium-dependent SOS2 activator (SOS3)
Tarenaya hassleriana, MapMan bin assignment (PLAZA 5.0)

Identifier: 26.6.1.1.1
Parent bin: External stimuli response > salinity > SOS (Salt Overly Sensitive) signalling pathway > SOS3-SOS2 signalling

Genes assigned to this bin (1):
- THA.LOC104798898
